# Glycolysis / Gluconeogenesis - Nocardia otitidiscaviarum
KEGG pathway nod00010
Organism: Nocardia otitidiscaviarum (Prokaryotes > Bacteria > Actinomycetota > Nocardia)
Derived from the reference map by orthology, which does not show that the pathway is active here.
Class: Metabolism > Carbohydrate metabolism

Glycolysis is the process of converting glucose into pyruvate and generating small amounts of ATP (energy) and NADH (reducing power). It is a central pathway that produces important precursor metabolites: six-carbon compounds of glucose-6P and fructose-6P and three-carbon compounds of glycerone-P, glyceraldehyde-3P, glycerate-3P, phosphoenolpyruvate, and pyruvate. Acetyl-CoA, another important precursor metabolite, is produced by oxidative decarboxylation of pyruvate. When the enzyme genes of this pathway are examined in completely sequenced genomes, the reaction steps of three-carbon compounds from glycerone-P to pyruvate form a conserved core module, which is found in almost all organisms and which sometimes contains operon structures in bacterial genomes. Gluconeogenesis is a synthesis pathway of glucose from noncarbohydrate precursors. It is essentially a reversal of glycolysis with minor variations of alternative paths.

Glycolysis (Embden-Meyerhof pathway), glucose => pyruvate (module M00001, complete in this genome):
Step 1: alpha-D-Glucose => alpha-D-Glucose 6-phosphate. ATP + alpha-D-Glucose <=> ADP + alpha-D-Glucose 6-phosphate (R01786, EC 2.7.1.2). Catalysed by glucokinase: FOH10_04440; glucokinase: FOH10_34460, FOH10_08295. Alternatively: Polyphosphate + alpha-D-Glucose <=> Polyphosphate + alpha-D-Glucose 6-phosphate (R02189, EC 2.7.1.63). Catalysed by polyphosphate glucokinase: FOH10_18690.
Step 2: alpha-D-Glucose 6-phosphate <=> D-Fructose 6-phosphate (R13199, EC 5.3.1.9). Catalysed by glucose-6-phosphate isomerase: FOH10_01080.
Step 3: D-Fructose 6-phosphate => D-Fructose 1,6-bisphosphate. ATP + D-Fructose 6-phosphate <=> ADP + D-Fructose 1,6-bisphosphate (R00756, EC 2.7.1.11). Catalysed by 6-phosphofructokinase 2: FOH10_14935; ATP-dependent phosphofructokinase / diphosphate-dependent phosphofructokinase: FOH10_21945.
Step 4: D-Fructose 1,6-bisphosphate <=> Glycerone phosphate + D-Glyceraldehyde 3-phosphate (R01068, EC 4.1.2.13). Catalysed by fructose-bisphosphate aldolase, class II: fbaA (FOH10_33255).
Step 5: Glycerone phosphate <=> D-Glyceraldehyde 3-phosphate. D-Glyceraldehyde 3-phosphate <=> Glycerone phosphate (R01015, EC 5.3.1.1). Catalysed by triosephosphate isomerase (TIM): FOH10_17020.
Step 6: D-Glyceraldehyde 3-phosphate <=> 3-Phospho-D-glyceroyl phosphate. D-Glyceraldehyde 3-phosphate + Orthophosphate + NAD+ <=> 3-Phospho-D-glyceroyl phosphate + NADH + H+ (R01061, EC 1.2.1.12). Catalysed by glyceraldehyde 3-phosphate dehydrogenase (phosphorylating): gap (FOH10_17030), FOH10_06625.
Step 7: 3-Phospho-D-glyceroyl phosphate <=> 3-Phospho-D-glycerate. ATP + 3-Phospho-D-glycerate <=> ADP + 3-Phospho-D-glyceroyl phosphate (R01512, EC 2.7.2.3). Catalysed by phosphoglycerate kinase: FOH10_17025.
Step 8: 3-Phospho-D-glycerate <=> 2-Phospho-D-glycerate. 2-Phospho-D-glycerate <=> 3-Phospho-D-glycerate (R01518, EC 5.4.2.11). Catalysed by 2,3-bisphosphoglycerate-dependent phosphoglycerate mutase: FOH10_34465.
Step 9: 2-Phospho-D-glycerate <=> Phosphoenolpyruvate. 2-Phospho-D-glycerate <=> Phosphoenolpyruvate + H2O (R00658, EC 4.2.1.11). Catalysed by enolase 1/2/3: FOH10_01940.
Step 10: Phosphoenolpyruvate => Pyruvate. ATP + Pyruvate <=> ADP + Phosphoenolpyruvate (R00200, EC 2.7.1.40). Catalysed by pyruvate kinase: pyk (FOH10_08970).

Gluconeogenesis, oxaloacetate => fructose-6P (module M00003, complete in this genome):
Step 1: Oxaloacetate => Phosphoenolpyruvate. GTP + Oxaloacetate <=> GDP + Phosphoenolpyruvate + CO2 (R00431, EC 4.1.1.32). Catalysed by phosphoenolpyruvate carboxykinase (GTP): FOH10_32770, FOH10_17100. Alternatively: ITP + Oxaloacetate <=> IDP + Phosphoenolpyruvate + CO2 (R00726, EC 4.1.1.32). Catalysed by phosphoenolpyruvate carboxykinase (GTP): FOH10_32770, FOH10_17100.
Step 2: Phosphoenolpyruvate <=> 2-Phospho-D-glycerate. Reaction R00658 (FOH10_01940), as in step 9 of module M00001.
Step 3: 2-Phospho-D-glycerate <=> 3-Phospho-D-glycerate. Reaction R01518 (FOH10_34465), as in step 8 of module M00001.
Step 4: 3-Phospho-D-glycerate <=> 3-Phospho-D-glyceroyl phosphate. Reaction R01512 (FOH10_17025), as in step 7 of module M00001.
Step 5: 3-Phospho-D-glyceroyl phosphate <=> D-Glyceraldehyde 3-phosphate. Reaction R01061 (gap, FOH10_06625), as in step 6 of module M00001.
Step 6: D-Glyceraldehyde 3-phosphate <=> Glycerone phosphate. Reaction R01015 (FOH10_17020), as in step 5 of module M00001.
Step 7: Glycerone phosphate + D-Glyceraldehyde 3-phosphate <=> D-Fructose 1,6-bisphosphate. Reaction R01068 (fbaA), as in step 4 of module M00001.
Step 8: D-Fructose 1,6-bisphosphate => D-Fructose 6-phosphate. D-Fructose 1,6-bisphosphate + H2O <=> D-Fructose 6-phosphate + Orthophosphate (R00762, EC 3.1.3.11). Catalysed by fructose-1,6-bisphosphatase I / sedoheptulose-1,7-bisphosphatase: FOH10_13425; fructose-1,6-bisphosphatase II: glpX (FOH10_02525).

Pyruvate oxidation, pyruvate => acetyl-CoA (module M00307, complete in this genome):
Step 1: Pyruvate + Thiamin diphosphate => 2-(alpha-Hydroxyethyl)thiamine diphosphate. Pyruvate + Thiamin diphosphate <=> 2-(alpha-Hydroxyethyl)thiamine diphosphate + CO2 (R00014, EC 1.2.4.1). Catalysed by pyruvate dehydrogenase E1 component subunit alpha: pdhA (FOH10_15080); pyruvate dehydrogenase E1 component subunit beta: FOH10_15075; pyruvate dehydrogenase E1 component: aceE (FOH10_06520).
Step 2: 2-(alpha-Hydroxyethyl)thiamine diphosphate + Enzyme N6-(lipoyl)lysine <=> [Dihydrolipoyllysine-residue acetyltransferase] S-acetyldihydrolipoyllysine + Thiamin diphosphate (R03270, EC 1.2.4.1). Catalysed by pyruvate dehydrogenase E1 component subunit alpha: pdhA; pyruvate dehydrogenase E1 component subunit beta: FOH10_15075; pyruvate dehydrogenase E1 component: aceE.
Step 3: [Dihydrolipoyllysine-residue acetyltransferase] S-acetyldihydrolipoyllysine <=> Acetyl-CoA + Enzyme N6-(dihydrolipoyl)lysine. Acetyl-CoA + Enzyme N6-(dihydrolipoyl)lysine <=> CoA + [Dihydrolipoyllysine-residue acetyltransferase] S-acetyldihydrolipoyllysine (R02569, EC 2.3.1.12). Catalysed by pyruvate dehydrogenase E2 component (dihydrolipoyllysine-residue acetyltransferase): FOH10_15060, sucB (FOH10_07235).
  Alternative to steps 1-3: Pyruvate => Acetyl-CoA. Pyruvate + CoA + NAD+ <=> Acetyl-CoA + CO2 + NADH + H+ (R00209, EC 1.2.1.104). Catalysed by pyruvate dehydrogenase E1 component subunit alpha: pdhA; pyruvate dehydrogenase E1 component subunit beta: FOH10_15075; pyruvate dehydrogenase E1 component: aceE; dihydrolipoyl dehydrogenase: lpdA (FOH10_33845); pyruvate dehydrogenase E2 component (dihydrolipoyllysine-residue acetyltransferase): FOH10_15060, sucB. Alternatively: 2 Reduced ferredoxin + Acetyl-CoA + CO2 + 2 H+ <=> 2 Oxidized ferredoxin + Pyruvate + CoA (R01196, EC 1.2.7.11). Catalysed by 2-oxoglutarate/2-oxoacid ferredoxin oxidoreductase subunit alpha: FOH10_17485; 2-oxoglutarate/2-oxoacid ferredoxin oxidoreductase subunit beta: FOH10_17480.
Step 4: Enzyme N6-(dihydrolipoyl)lysine <=> Enzyme N6-(lipoyl)lysine. Enzyme N6-(dihydrolipoyl)lysine + NAD+ <=> Enzyme N6-(lipoyl)lysine + NADH + H+ (R07618, EC 1.8.1.4). Catalysed by dihydrolipoyl dehydrogenase: lpdA.

Further reactions:
  beta-D-Glucose => beta-D-Glucose 6-phosphate. ATP + beta-D-Glucose <=> ADP + beta-D-Glucose 6-phosphate (R01600, EC 2.7.1.2). Catalysed by glucokinase: FOH10_04440; glucokinase: FOH10_34460, FOH10_08295.
  beta-D-Glucose => beta-D-Glucose 6-phosphate. Polyphosphate + beta-D-Glucose <=> Polyphosphate + beta-D-Glucose 6-phosphate (R02187, EC 2.7.1.63). Catalysed by polyphosphate glucokinase: FOH10_18690.
  alpha-D-Glucose 6-phosphate <=> beta-D-Glucose 6-phosphate (R02739, EC 5.3.1.9). Catalysed by glucose-6-phosphate isomerase: FOH10_01080.
  alpha-D-Glucose 6-phosphate <=> beta-D-Fructose 6-phosphate (R02740, EC 5.3.1.9). Catalysed by glucose-6-phosphate isomerase: FOH10_01080.
  D-Fructose 6-phosphate <=> D-Fructose 1,6-bisphosphate. Diphosphate + D-Fructose 6-phosphate <=> Orthophosphate + D-Fructose 1,6-bisphosphate (R00764, EC 2.7.1.90). Catalysed by ATP-dependent phosphofructokinase / diphosphate-dependent phosphofructokinase: FOH10_21945.
  Pyruvate <=> Phosphoenolpyruvate. ATP + Pyruvate + H2O <=> AMP + Phosphoenolpyruvate + Orthophosphate (R00199, EC 2.7.9.2). Catalysed by pyruvate, water dikinase: ppsA (FOH10_15110).
  Pyruvate <=> Phosphoenolpyruvate. ATP + Pyruvate + Orthophosphate <=> AMP + Phosphoenolpyruvate + Diphosphate (R00206, EC 2.7.9.1). Catalysed by pyruvate, orthophosphate dikinase: FOH10_22720.
  Acetate => Acetyl-CoA. ATP + Acetate + CoA <=> AMP + Diphosphate + Acetyl-CoA (R00235, EC 6.2.1.1). Catalysed by acetyl-CoA synthetase: FOH10_05865, acs (FOH10_19245), acs (FOH10_29640), acsA (FOH10_15085).
  Acetaldehyde <=> Acetate. Acetaldehyde + NAD+ + H2O <=> Acetate + NADH + H+ (R00710, EC 1.2.1.3). Catalysed by aldehyde dehydrogenase (NAD+): FOH10_29825, FOH10_32775.
  Acetaldehyde <=> Acetate. Acetaldehyde + NADP+ + H2O <=> Acetate + NADPH + H+ (R00711, EC 1.2.1.-). Catalysed by aldehyde dehydrogenase: FOH10_18065.
  Ethanol <=> Acetaldehyde. Ethanol + NADP+ <=> Acetaldehyde + NADPH + H+ (R00746, EC 1.1.1.2). Catalysed by alcohol dehydrogenase (NADP+): FOH10_34060.
  Ethanol <=> Acetaldehyde. Ethanol + NAD+ <=> Acetaldehyde + NADH + H+ (R00754, EC 1.1.1.1). Catalysed by alcohol dehydrogenase, propanol-preferring: FOH10_11335, FOH10_02190.
  D-Glucose 1-phosphate <=> alpha-D-Glucose 6-phosphate (R00959, EC 5.4.2.2). Catalysed by phosphoglucomutase: FOH10_05155.
  D-Glucose => alpha-D-Glucose 6-phosphate. Protein N(pi)-phospho-L-histidine + D-Glucose <=> Protein histidine + alpha-D-Glucose 6-phosphate (R02738, EC 2.7.1.199). Catalysed by sugar PTS system EIIA component: FOH10_16745.
  Salicin => Salicin 6-phosphate. Protein N(pi)-phospho-L-histidine + Salicin <=> Protein histidine + Salicin 6-phosphate (R04394, EC 2.7.1.-). Catalysed by sugar PTS system EIIA component: FOH10_16745.
  Arbutin => Arbutin 6-phosphate. Protein N(pi)-phospho-L-histidine + Arbutin <=> Protein histidine + Arbutin 6-phosphate (R05132, EC 2.7.1.-). Catalysed by sugar PTS system EIIA component: FOH10_16745.

Compounds on the reference map, across all species:
Pyruvate; Acetyl-CoA; D-Glucose; Acetate; Oxaloacetate; Thiamin diphosphate; Phosphoenolpyruvate; Acetaldehyde; D-Fructose 6-phosphate; D-Glucose 1-phosphate; Glycerone phosphate; D-Glyceraldehyde 3-phosphate; (S)-Lactate; 3-Phospho-D-glycerate; beta-D-Glucose; 3-Phospho-D-glyceroyl phosphate; alpha-D-Glucose; D-Fructose 1,6-bisphosphate; Ethanol; 2-Phospho-D-glycerate; alpha-D-Glucose 6-phosphate; 2,3-Bisphospho-D-glycerate; beta-D-Glucose 6-phosphate; Salicin; 2-(alpha-Hydroxyethyl)thiamine diphosphate; Arbutin; Arbutin 6-phosphate; Salicin 6-phosphate; Enzyme N6-(lipoyl)lysine; Enzyme N6-(dihydrolipoyl)lysine; [Dihydrolipoyllysine-residue acetyltransferase] S-acetyldihydrolipoyllysine

Modules complete in this genome:
  Glycolysis, core module involving three-carbon compounds (M00002)
  Gluconeogenesis, oxaloacetate => fructose-6P (M00003)
  Glycolysis (Embden-Meyerhof pathway), glucose => pyruvate (M00001)
  Pyruvate oxidation, pyruvate => acetyl-CoA (M00307)

Related pathways:
  Citrate cycle (TCA cycle); Pentose phosphate pathway; Starch and sucrose metabolism; Pyruvate metabolism; Propanoate metabolism; Carbon fixation by Calvin cycle
